Pentose phosphate pathway - Klebsiella variicola DSM 15968
KEGG pathway kvq00030
Organism: Klebsiella variicola DSM 15968 (Prokaryotes > Bacteria > Enterobacteria > Klebsiella)
Genes are placed on KEGG's reference pathway by orthology. The organism may not use every step.
Class: Metabolism > Carbohydrate metabolism

[Pentose phosphate pathway (Pentose phosphate cycle) (module M00004, complete in this genome)]
1) beta-D-Glucose 6-phosphate => D-Glucono-1,5-lactone 6-phosphate. beta-D-Glucose 6-phosphate + NADP+ <=> D-Glucono-1,5-lactone 6-phosphate + NADPH + H+ (R02736, EC 1.1.1.363, 1.1.1.49). Catalysed by glucose-6-phosphate 1-dehydrogenase: SP68_05530. Alternatively: beta-D-Glucose 6-phosphate + NAD+ <=> D-Glucono-1,5-lactone 6-phosphate + NADH + H+ (R10907, EC 1.1.1.363). Catalysed by glucose-6-phosphate 1-dehydrogenase: SP68_05530.
2) D-Glucono-1,5-lactone 6-phosphate => 6-Phospho-D-gluconate. D-Glucono-1,5-lactone 6-phosphate + H2O <=> 6-Phospho-D-gluconate (R02035, EC 3.1.1.31). Catalysed by 6-phosphogluconolactonase: SP68_17325, SP68_22415.
3) 6-Phospho-D-gluconate => D-Ribulose 5-phosphate. 6-Phospho-D-gluconate + NADP+ <=> D-Ribulose 5-phosphate + CO2 + NADPH + H+ (R01528, EC 1.1.1.44). Catalysed by 6-phosphogluconate dehydrogenase: SP68_06475. Alternatively: 6-Phospho-D-gluconate + NAD+ <=> D-Ribulose 5-phosphate + CO2 + NADH + H+ (R10221, EC 1.1.1.343). Catalysed by 6-phosphogluconate dehydrogenase: SP68_06475.
4) D-Ribulose 5-phosphate <=> D-Xylulose 5-phosphate (R01529, EC 5.1.3.1). Catalysed by ribulose-phosphate 3-epimerase: SP68_12930.
5) From the product of step 3: D-Ribulose 5-phosphate <=> D-Ribose 5-phosphate. D-Ribose 5-phosphate <=> D-Ribulose 5-phosphate (R01056, EC 5.3.1.6). Catalysed by ribose 5-phosphate isomerase A: SP68_10900; ribose 5-phosphate isomerase B: SP68_24165.
6) D-Ribose 5-phosphate + D-Xylulose 5-phosphate <=> Sedoheptulose 7-phosphate + D-Glyceraldehyde 3-phosphate. Sedoheptulose 7-phosphate + D-Glyceraldehyde 3-phosphate <=> D-Ribose 5-phosphate + D-Xylulose 5-phosphate (R01641, EC 2.2.1.1). Catalysed by transketolase: SP68_08075, SP68_10940, SP68_21540, SP68_21545, SP68_22680, SP68_22685, SP68_24175.
7) Sedoheptulose 7-phosphate + D-Glyceraldehyde 3-phosphate <=> D-Erythrose 4-phosphate + D-Fructose 6-phosphate (R08575, EC 2.2.1.2). Catalysed by transaldolase: SP68_08070, SP68_18475, SP68_24170.
8) D-Erythrose 4-phosphate + D-Xylulose 5-phosphate <=> D-Fructose 6-phosphate + D-Glyceraldehyde 3-phosphate. D-Fructose 6-phosphate + D-Glyceraldehyde 3-phosphate <=> D-Erythrose 4-phosphate + D-Xylulose 5-phosphate (R01067, EC 2.2.1.1). Catalysed by transketolase: SP68_08075, SP68_10940, SP68_21540, SP68_21545, SP68_22680, SP68_22685, SP68_24175.
9) D-Fructose 6-phosphate <=> alpha-D-Glucose 6-phosphate. alpha-D-Glucose 6-phosphate <=> D-Fructose 6-phosphate (R13199, EC 5.3.1.9). Catalysed by glucose-6-phosphate isomerase: SP68_16195.
10) alpha-D-Glucose 6-phosphate <=> beta-D-Glucose 6-phosphate (R02739, EC 5.3.1.9). Catalysed by glucose-6-phosphate isomerase: SP68_16195.

[Entner-Doudoroff pathway, glucose-6P => glyceraldehyde-3P + pyruvate (module M00008, complete in this genome)]
1) beta-D-Glucose 6-phosphate => D-Glucono-1,5-lactone 6-phosphate. Reaction R02736 (SP68_05530), as in step 1 of module M00004.
2) D-Glucono-1,5-lactone 6-phosphate => 6-Phospho-D-gluconate. Reaction R02035 (SP68_17325, SP68_22415), as in step 2 of module M00004.
3) 6-Phospho-D-gluconate => 2-Dehydro-3-deoxy-6-phospho-D-gluconate. 6-Phospho-D-gluconate <=> 2-Dehydro-3-deoxy-6-phospho-D-gluconate + H2O (R02036, EC 4.2.1.12). Catalysed by phosphogluconate dehydratase: SP68_05525.
4) 2-Dehydro-3-deoxy-6-phospho-D-gluconate <=> D-Glyceraldehyde 3-phosphate + Pyruvate (R05605, EC 4.1.2.14). Catalysed by 2-dehydro-3-deoxyphosphogluconate aldolase / (4S)-4-hydroxy-2-oxoglutarate aldolase: SP68_05520.

[Formaldehyde assimilation, ribulose monophosphate pathway (module M00345, partly present)]
1) D-Ribulose 5-phosphate + Formaldehyde <=> D-arabino-Hex-3-ulose 6-phosphate. Reaction R05338. No gene is listed for this step.
2) D-arabino-Hex-3-ulose 6-phosphate <=> D-Fructose 6-phosphate. Reaction R05339. No gene is listed for this step.
3) D-Fructose 6-phosphate => D-Fructose 1,6-bisphosphate. ATP + D-Fructose 6-phosphate <=> ADP + D-Fructose 1,6-bisphosphate (R00756, EC 2.7.1.11). Catalysed by 6-phosphofructokinase 1: SP68_15080, SP68_15255; 6-phosphofructokinase 2: SP68_04545.
4) D-Fructose 1,6-bisphosphate <=> D-Glyceraldehyde 3-phosphate. D-Fructose 1,6-bisphosphate <=> Glycerone phosphate + D-Glyceraldehyde 3-phosphate (R01068, EC 4.1.2.13). Catalysed by fructose-bisphosphate aldolase, class II: SP68_10925, SP68_15095, SP68_20225; fructose-bisphosphate aldolase, class I: SP68_06685.

[Further reactions]
D-Ribose 5-phosphate <=> 5-Phospho-alpha-D-ribose 1-diphosphate. ATP + D-Ribose 5-phosphate <=> AMP + 5-Phospho-alpha-D-ribose 1-diphosphate (R01049, EC 2.7.6.1). Catalysed by ribose-phosphate pyrophosphokinase: SP68_04830.
2-Dehydro-3-deoxy-D-gluconate => 2-Dehydro-3-deoxy-6-phospho-D-gluconate. ATP + 2-Dehydro-3-deoxy-D-gluconate <=> ADP + 2-Dehydro-3-deoxy-6-phospho-D-gluconate (R01541, EC 2.7.1.45). Catalysed by 2-dehydro-3-deoxygluconokinase: SP68_13540, SP68_13725.
D-Fructose 1,6-bisphosphate => D-Fructose 6-phosphate. D-Fructose 1,6-bisphosphate + H2O <=> D-Fructose 6-phosphate + Orthophosphate (R00762, EC 3.1.3.11). Catalysed by fructose-1,6-bisphosphatase II: SP68_14195; fructose-1,6-bisphosphatase I: SP68_17250.
alpha-D-Glucose 6-phosphate <=> beta-D-Fructose 6-phosphate (R02740, EC 5.3.1.9). Catalysed by glucose-6-phosphate isomerase: SP68_16195.
D-Gluconic acid => 6-Phospho-D-gluconate. ATP + D-Gluconic acid <=> ADP + 6-Phospho-D-gluconate (R01737, EC 2.7.1.12). Catalysed by gluconokinase: gntK (SP68_13155), idnK (SP68_18655).
D-Gluconic acid <=> 2-Keto-D-gluconic acid. D-Gluconic acid + NADP+ <=> 2-Keto-D-gluconic acid + NADPH + H+ (R01739, EC 1.1.1.215). Catalysed by glyoxylate/hydroxypyruvate/2-ketogluconate reductase: SP68_13735.
D-Gluconic acid => 2-Keto-D-gluconic acid. D-Gluconic acid + FAD <=> 2-Keto-D-gluconic acid + FADH2 (R01741, EC 1.1.99.3). Catalysed by gluconate 2-dehydrogenase alpha chain: SP68_04020; gluconate 2-dehydrogenase gamma chain: SP68_04025; gluconate 2-dehydrogenase (acceptor) , cytochrome c subunit: SP68_04015.
D-Glycerate => 2-Phospho-D-glycerate. D-Glycerate + ATP <=> 2-Phospho-D-glycerate + ADP (R08572, EC 2.7.1.165). Catalysed by glycerate 2-kinase: SP68_25300.
D-Glucono-1,5-lactone => D-Gluconic acid. D-Glucono-1,5-lactone + H2O <=> D-Gluconic acid (R01519, EC 3.1.1.17). Catalysed by gluconolactonase: SP68_14100.
D-Ribose <=> D-Ribose 5-phosphate. ATP + D-Ribose <=> ADP + D-Ribose 5-phosphate (R01051, EC 2.7.1.15). Catalysed by ribokinase: SP68_02085, SP68_14900, SP68_15130.
alpha-D-Ribose 1-phosphate <=> D-Ribose 5-phosphate (R01057, EC 5.4.2.2, 5.4.2.7). Catalysed by phosphoglucomutase: SP68_22120; phosphopentomutase: SP68_18350.
2-Deoxy-D-ribose 1-phosphate <=> 2-Deoxy-D-ribose 5-phosphate (R02749, EC 5.4.2.7). Catalysed by phosphopentomutase: SP68_18350.
2-Deoxy-D-ribose 5-phosphate <=> D-Glyceraldehyde 3-phosphate. 2-Deoxy-D-ribose 5-phosphate <=> D-Glyceraldehyde 3-phosphate + Acetaldehyde (R01066, EC 4.1.2.4). Catalysed by deoxyribose-phosphate aldolase: SP68_18340.
Deoxyribose <=> 2-Deoxy-D-ribose 5-phosphate. 2-Deoxy-D-ribose 5-phosphate + ADP <=> Deoxyribose + ATP (R02750, EC 2.7.1.15). Catalysed by ribokinase: SP68_02085, SP68_14900, SP68_15130.
D-Glucose => D-Glucono-1,5-lactone. D-Glucose + Ubiquinone <=> D-Glucono-1,5-lactone + Ubiquinol (R06620, EC 1.1.5.2). Catalysed by quinoprotein glucose dehydrogenase: SP68_19125.
D-Ribose 1,5-bisphosphate => 5-Phospho-alpha-D-ribose 1-diphosphate. D-Ribose 1,5-bisphosphate + ATP <=> 5-Phospho-alpha-D-ribose 1-diphosphate + ADP (R06836, EC 2.7.4.23). Catalysed by ribose 1,5-bisphosphokinase: SP68_16585.

[Modules complete in this genome]
Glucuronate degradation, glucuronate => pyruvate + glyceraldehyde-3P (M00061)
Pentose phosphate pathway (Pentose phosphate cycle) (M00004)
PRPP biosynthesis, ribose-5P => PRPP (M00005)
Pentose phosphate pathway, oxidative phase, glucose-6P => ribulose-5P (M00006)
Pentose phosphate pathway, non-oxidative phase, fructose-6P => ribose-5P (M00007)
Entner-Doudoroff pathway, glucose-6P => glyceraldehyde-3P + pyruvate (M00008)
Galacturonate degradation, bacteria, galacturonate => pyruvate + glyceraldehyde-3P (M00631)
